Heparan sulfate biosynthesis in Climacteris rufus

Class: Glycan metabolism. Proteins placed by automatic annotation (unreviewed entries).

Member: [heparan sulfate]-glucosamine N-sulfotransferase (EC 2.8.2.8). Genes: Ndst1 (CLIRUF_R07661, A0A7K6QU61)
  alpha-D-glucosaminyl-[heparan sulfate](n) + 3'-phosphoadenylyl sulfate = N-sulfo-alpha-D-glucosaminyl-[heparan sulfate](n) + adenosine 3',5'-bisphosphate + 2 H(+) [RHEA:21980]
Member: protein xylosyltransferase (EC 2.4.2.26). Genes: Xylt2 (CLIRUF_R01668, A0A7K6QGU5), Xylt1 (CLIRUF_R13478, A0A7K6QIQ8)
  L-seryl-[protein] + UDP-alpha-D-xylose = 3-O-(beta-D-xylosyl)-L-seryl-[protein] + UDP + H(+) [RHEA:50192]
Other members. Genes: Ndst4 (CLIRUF_R08287, A0A7K6Q7Y4), Ndst2 (CLIRUF_R13350, A0A7K6QHD5)
